Organism: Tripterygium wilfordii
Source: MapMan bin assignment (PLAZA 5.0)

Genes assigned to this bin (1):
- TWI31G0602

MapMan bin: Protein biosynthesis > ribosome biogenesis > small ribosomal subunit (SSU) > SSU processome > pre-40S ribosomal subunit nuclear assembly > UtpB module > assembly factor (UTP18)
Identifier: 17.1.3.2.1.3.1
Parent bin: Protein biosynthesis > ribosome biogenesis > small ribosomal subunit (SSU) > SSU processome > pre-40S ribosomal subunit nuclear assembly > UtpB module
